Organism: Spirosoma fluviale. Proteins placed by automatic annotation (unreviewed entries).

Sub-pathway: (S)-dihydroorotate from bicarbonate
Step 1 of 3: carbamoyl-phosphate synthase (glutamine-hydrolyzing) (EC 6.3.5.5); glutaminase (EC 3.5.1.2). Genes: carA (SAMN06269250_5192, A0A286GMI6)
  hydrogencarbonate + L-glutamine + 2 ATP + H2O = carbamoyl phosphate + L-glutamate + 2 ADP + phosphate + 2 H(+) [RHEA:18633]
  L-glutamine + H2O = L-glutamate + NH4(+) [RHEA:15889]
Step 2 of 3: aspartate carbamoyltransferase (EC 2.1.3.2). Genes: pyrB (SAMN06269250_0321, A0A286F4W2)
  carbamoyl phosphate + L-aspartate = N-carbamoyl-L-aspartate + phosphate + H(+) [RHEA:20013]

Sub-pathway: orotate from (S)-dihydroorotate (quinone route)
Step 1 of 1: dihydroorotate dehydrogenase (quinone) (EC 1.3.5.2). Genes: pyrD (SAMN06269250_5283, A0A286GMH3)
  (S)-dihydroorotate + a quinone = orotate + a quinol [RHEA:30187]

Sub-pathway: UMP from orotate
Step 1 of 2: orotate phosphoribosyltransferase (EC 2.4.2.10). Genes: pyrE (SAMN06269250_1371, A0A286FAX0)
  orotidine 5'-phosphate + diphosphate = orotate + 5-phospho-alpha-D-ribose 1-diphosphate [RHEA:10380]
Step 2 of 2: orotidine-5'-phosphate decarboxylase (EC 4.1.1.23). Genes: pyrF (SAMN06269250_0433, A0A286F561)
  orotidine 5'-phosphate + H(+) = UMP + CO2 [RHEA:11596]

Pathway: UMP biosynthesis via de novo pathway (pyrimidine metabolism) in Spirosoma fluviale.
